Organism: Eikenella corrodens ATCC 23834
Category: Metabolite Pathway / Metabolic
Propagated by homology from SMP0002072

Summary:
Thiosulfate sulfurtransferase (also known as rhodanese) can facilitate the transfer of a sulfur atom from sulfur donors to nucleophilic sulfur acceptors, and it has been found in many major phyla (prokaryotic and eukaryotic). The role of thiosulfate sulfurtransferase might be the detoxification of cyanide in both bacteria and mammals, or it might also involve in formation of prosthetic groups in iron-sulfur proteins. In this pathway, thiosulfate and hydrogen cyanide have been catalyzed by thiosulfate sulfurtransferase to form thiocyanate and sulfite. Sulfite is used in later sulfur metabolism.

Proteins:
Uncharacterized protein; Spermidine/putrescine import ATP-binding protein PotA

Genes in the diagram:
EIKCOROL_00255, EIKCOROL_00562, EIKCOROL_00003, EIKCOROL_00588, modB, potA

Compounds and other labels in the diagram:
Adenosine diphosphate; Adenosine triphosphate; Hydrogen cyanide; Hydrogen Ion; Molybdenum; Phosphate; Protein; Sulfite; Thiocyanate; Thiosulfate; Water

Pathway: Thiosulfate Disproportionation III (SMP0478871, PW500707)